# Regulation of actin cytoskeleton - Phyllostomus discolor (pale spear-nosed bat)
KEGG pathway pdic04810
Organism: Phyllostomus discolor (pale spear-nosed bat) (Eukaryotes > Animals > Mammals > Chiroptera)
Derived from the reference map by orthology, which does not show that the pathway is active here.
Class: Cellular Processes > Cell motility

Interactions and regulation (reference wiring, genes placed by orthology):
  Key: -> activation, -| inhibition, => induced expression, =| repressed expression, --- binding, -+- dissociation, ..> indirect effect, -/- lost interaction, ... state change.
  1-Acyl-sn-glycerol 3-phosphate -> LPAR1/LPAR4/LPAR5
  LPAR1/LPAR4/LPAR5 -> GNA12/GNA13
  GNA12/GNA13 -> ARHGEF1/ARHGEF12
  ARHGEF1/ARHGEF12 -> RHOA/114502952 [RHOA]
  RHOA/114502952 [RHOA] -> ROCK1/ROCK2; DIAPH1/DIAPH2
  RHOA/114502952 [RHOA] -| RAC1/RAC2/RAC3
  RAC1/RAC2/RAC3 -> IQGAP1/IQGAP3/IQGAP2; BAIAP2; PAK1 group (PAK1, PAK2, PAK3, PAK4, PAK5, PAK6, 114505396 [PAK1])
  RAC1/RAC2/RAC3 -| the complex of ABI2 + NCKAP1/NCKAP1L + CYFIP1/CYFIP2
  PAK1 group phosphorylates ARHGEF6/ARHGEF7 and LIMK1/LIMK2
  PAK1 group -| MYLK3 group (MYLK3, MYLK, MYLK4, MYLK2) (phosphorylation)
  ARHGEF6/ARHGEF7 -> GIT1; RAC1/RAC2/RAC3
  ARHGEF6/ARHGEF7 -| ARHGEF1/ARHGEF12
  GIT1 -| PXN
  MYLK3 group phosphorylates MYL2 group (MYL2, MYL5, MYL7, MYL9, MYL10, MYL11, 114506571 [MYL12], 114506695 [MYL12])
  LIMK1/LIMK2 -| CFL2 group (CFL2, CFL1, 114505542 [CFL], 114505677 [CFL]) (phosphorylation)
  the complex of ABI2 + NCKAP1/NCKAP1L + CYFIP1/CYFIP2 -| the complex of WASF1 + BRK1/114497694 [C3ORF10]/114512923 [C3ORF10]
  the complex of WASF1 + BRK1/114497694 [C3ORF10]/114512923 [C3ORF10] -> ACTR2 group (ACTR2, ACTR3, ACTR3B, ARPC1A, ARPC1B, ARPC2, ARPC3, ARPC4, ARPC5L, ARPC5, 114502123 [ARPC2])
  BAIAP2 -> WASF2
  WASF2 -> ACTR2 group
  ROCK1/ROCK2 -> MYL2 group
  ROCK1/ROCK2 phosphorylates SLC9A1, PIP5K1A group (PIP5K1A, PIP5K1B, PIP5K1C, PIP4K2A, PIP4K2B, PIP4K2C, PIKFYVE) and LIMK1/LIMK2
  ROCK1/ROCK2 -| PPP1CA group (PPP1CA, PPP1CB, PPP1CC, PPP1R12A, PPP1R12B, PPP1R12C) (phosphorylation)
  PIP5K1A group is linked to VCL and ACTN1/ACTN4 via 1-Phosphatidyl-D-myo-inositol 4,5-bisphosphate/1-Phosphatidyl-1D-myo-inositol 3,4-bisphosphate
  SLC9A1 -> EZR/RDX/MSN
  PPP1CA group -| MYL2 group (dephosphorylation)
  DIAPH1/DIAPH2 -> PFN2 group (PFN2, PFN4, PFN3, PFN1, 114501327 [PFN])
  CXCL12 -> CXCR4
  CXCR4 -> GNA12/GNA13
  F2 -> F2R
  F2R -> GNA12/GNA13
  INS -> INSRR group (INSRR, EGFR, FGFR1, FGFR2, FGFR3, FGFR4, PDGFRA, PDGFRB)
  INSRR group -> SOS2/SOS1
  SOS2/SOS1 -> HRAS group (HRAS, KRAS, NRAS, RRAS, RRAS2, MRAS)
  HRAS group -> ARAF group (ARAF, BRAF, RAF1, MOS); PIK3CA group (PIK3CA, PIK3CD, PIK3CB, PIK3R3, PIK3R1, PIK3R2); ARHGEF6
  ARAF group phosphorylates MAP2K1/MAP2K2
  MAP2K1/MAP2K2 phosphorylates MAPK3/MAPK1
  MAPK3/MAPK1 -| ROCK1/ROCK2 (phosphorylation)
  ARHGEF6 -> RAC1/RAC2/RAC3
  EGF group (EGF, FGF1, FGF2, FGF7, FGF5, FGF8, FGF3, FGF4, FGF10, FGF22, FGF17, FGF16, FGF20, FGF18, FGF6, FGF9, FGF19, FGF21, FGF23, PDGFA, PDGFB, PDGFD, PDGFC) -> INSRR group
  FN1 -> ITGA1 group (ITGA1, ITGA2, ITGA2B, ITGA3, ITGA4, ITGA5, ITGA6, ITGA7, ITGA8, ITGA9, ITGA10, ITGA11, ITGAV, ITGAL, ITGAM, ITGAX, ITGAE, ITGB1, ITGB2, ITGB3, ITGB4, ITGB5, ITGB6, ITGB7, ITGB8)
  ITGA1 group -> SRC; the complex of CRK/CRKL + BCAR1 + PTK2
  SRC phosphorylates ARHGAP35
  ARHGAP35 -| RHOA/114502952 [RHOA]
  the complex of CRK/CRKL + BCAR1 + PTK2 -> DOCK1
  DOCK1 -> RAC1/RAC2/RAC3
  Acetylcholine -> BDKRB1 group (BDKRB1, BDKRB2, CHRM1, CHRM2, CHRM3, CHRM4, CHRM5)
  BDKRB1 group -> GNG12/GNG14
  GNG12/GNG14 -> FGD1/FGD3; PAK1 group
  FGD1/FGD3 -> CDC42/114507316 [CDC42]
  CDC42/114507316 [CDC42] -> PAK1 group; IQGAP1/IQGAP3/IQGAP2; DIAPH3; WASL
  DIAPH3 -> BAIAP2
  BAIAP2 -> ENAH
  WASL -> ACTR2 group
  114490760 [KNG]/114490814 [KNG] -> BDKRB1 group
  C5 group (C5, C6, C7, C8A, C8B, C8G, C9, 114510993 [C7]) -> AKT1/AKT2/AKT3
  AKT1/AKT2/AKT3 -> RGCC (phosphorylation)
  RGCC -> RHOA/114502952 [RHOA]
  VAV3 group (VAV3, VAV2, VAV1, TIAM1) is linked to PIK3CA group via Phosphatidylinositol-3,4,5-trisphosphate
  VAV3 group -> RAC1/RAC2/RAC3
  APC/APC2 -> SPATA13/118497286 [ARHGEF4_29]
  SPATA13/118497286 [ARHGEF4_29] -> RAC1/RAC2/RAC3
  ACTG1/ACTB --- ACTR2 group
  CYRIA/CYRIB -| RAC1/RAC2/RAC3
  ACTG1/ACTB --- CFL2 group; PFN2 group; TMSB4X group (TMSB4X, 114489889 [TMSB4], 114494311 [TMSB4], 114498412 [TMSB4], 114500980 [TMSB4], 114502021 [TMSB4], 114514844 [TMSB4], 118498517 [TMSB4], 118498778 [TMSB4], 118499353 [TMSB4], 118501112 [TMSB4])
  SSH3/SSH2/SSH1 dephosphorylates CFL2 group
  MYH11 group (MYH11, MYH14, MYH10, 114513341 [MYH9s], 114513927 [MYH9s], 114513932 [MYH9s]) --- ACTG1/ACTB; MYL2 group
  VCL is linked to PIP5K1A group via 1-Phosphatidyl-D-myo-inositol 4,5-bisphosphate/1-Phosphatidyl-1D-myo-inositol 3,4-bisphosphate
  PIP5K1A group -| GSN/SCIN

Genes:
  BCAR1 (114488127): breast cancer anti-estrogen resistance protein 1 isoform X4 [K05726]
  MYLK3 (114488355): myosin light chain kinase 3 isoform X1 [K00907; EC 2.7.11.18]
  IQGAP1 (114488513): ras GTPase-activating-like protein IQGAP1 isoform X1 [K16848]
  PIP5K1A (114488721): phosphatidylinositol 4-phosphate 5-kinase type-1 alpha isoform X3 [K00889; EC 2.7.1.68]
  ITGA10 (114488787): integrin alpha-10 isoform X1 [K06586]
  IQGAP3 (114488836): ras GTPase-activating-like protein IQGAP3 isoform X1 [K05767]
  VAV3 (114488904): guanine nucleotide exchange factor VAV3 [K05730]
  INSRR (114489014): insulin receptor-related protein isoform X4 [K05086; EC 2.7.10.1]
  NRAS (114489186): GTPase NRas [K07828]
  PFN2 (114489531): profilin-2 isoform X2 [K05759]
  CYFIP1 (114489792): cytoplasmic FMR1-interacting protein 1 isoform X1 [K05749]
  114489889: thymosin, beta 4 [K05764]
  FGFR3 (114489924): fibroblast growth factor receptor 3 isoform X1 [K05094; EC 2.7.10.1]
  MYL5 (114489931): myosin light chain 5 isoform X1 [K12753]
  TIAM1 (114490037): T-lymphoma invasion and metastasis-inducing protein 1 [K05731]
  MYLK (114490158): myosin light chain kinase, smooth muscle isoform X1 [K00907; EC 2.7.11.18]
  MYL7 (114490226): myosin regulatory light chain 2, atrial isoform [K12754]
  CHRM5 (114490307): muscarinic acetylcholine receptor M5 [K04133]
  ITGB2 (114490519): integrin beta-2 isoform X1 [K06464]
  ITGB5 (114490541): integrin beta-5 [K06588]
  114490760: kininogen-2-like isoform X1 [K03898]
  114490814: kininogen-1-like [K03898]
  PIK3CA (114490993): LOW QUALITY PROTEIN: phosphatidylinositol 4,5-bisphosphate 3-kinase catalytic subunit alpha isoform [K00922; EC 2.7.1.153]
  PAK2 (114491113): serine/threonine-protein kinase PAK 2 [K04410; EC 2.7.11.1]
  PIP4K2A (114491578): phosphatidylinositol 5-phosphate 4-kinase type-2 alpha isoform X1 [K00920; EC 2.7.1.149]
  ACTN1 (114491633): alpha-actinin-1 isoform X3 [K05699]
  FGF7 (114491712): fibroblast growth factor 7 [K04358]
  MAP2K1 (114491735): dual specificity mitogen-activated protein kinase kinase 1 isoform X1 [K04368; EC 2.7.12.2]
  CFL2 (114491739): cofilin-2 isoform X1 [K05765]
  ITGA11 (114492185): LOW QUALITY PROTEIN: integrin alpha-11 [K06587]
  EGF (114492590): pro-epidermal growth factor isoform X1 [K04357]
  AKT1 (114492688): RAC-alpha serine/threonine-protein kinase [K04456; EC 2.7.11.1]
  BDKRB2 (114492951): B2 bradykinin receptor isoform X1 [K03916]
  FGF5 (114493120): fibroblast growth factor 5 [K04358]
  PDGFRA (114493180): platelet-derived growth factor receptor alpha isoform X2 [K04363; EC 2.7.10.1]
  ITGA8 (114493248): integrin alpha-8 [K06584]
  PAK6 (114493363): serine/threonine-protein kinase PAK 6 [K05735; EC 2.7.11.1]
  BDKRB1 (114493425): B1 bradykinin receptor [K03915]
  ITGB1 (114493428): integrin beta-1 [K05719]
  SOS2 (114493440): LOW QUALITY PROTEIN: son of sevenless homolog 2 [K03099]
  PIP5K1B (114493464): phosphatidylinositol 4-phosphate 5-kinase type-1 beta [K00889; EC 2.7.1.68]
  APC (114493533): adenomatous polyposis coli protein isoform X1 [K02085]
  MYL11 (114493764): myosin regulatory light chain 2, skeletal muscle isoform isoform X1 [K12758]
  ACTR3 (114493907): actin-related protein 3 [K18584]
  ABI2 (114493916): abl interactor 2 isoform X1 [K05751]
  GSN (114493959): gelsolin isoform X1 [K05768]
  ITGAV (114493963): integrin alpha-V isoform X1 [K06487]
  ITGA6 (114494031): integrin alpha-6 isoform X1 [K06485]
  ARPC5L (114494139): actin-related protein 2/3 complex subunit 5-like protein [K05754]
  114494311: thymosin, beta 4 [K05764]
  ARPC2 (114494438): actin-related protein 2/3 complex subunit 2 [K05758]
  PIKFYVE (114494563): 1-phosphatidylinositol 3-phosphate 5-kinase isoform X2 [K00921; EC 2.7.1.150]
  ITGA4 (114494684): integrin alpha-4 isoform X1 [K06483]
  CXCR4 (114494698): C-X-C chemokine receptor type 4 [K04189]
  WASF1 (114494723): wiskott-Aldrich syndrome protein family member 1 isoform X1 [K05753]
  EZR (114494728): ezrin [K08007]
  NCKAP1 (114495543): nck-associated protein 1 isoform X1 [K05750]
  FN1 (114495587): fibronectin isoform X1 [K05717]
  ITGB6 (114495639): integrin beta-6 isoform X1 [K06589]
  PIK3R3 (114496100): phosphatidylinositol 3-kinase regulatory subunit gamma isoform X1 [K02649]
  CDC42 (114496144): cell division control protein 42 homolog isoform X1 [K04393]
  CXCL12 (114496379): stromal cell-derived factor 1 isoform X1 [K10031]
  SLC9A1 (114496434): sodium/hydrogen exchanger 1 [K05742]
  ARPC1A (114496519): actin-related protein 2/3 complex subunit 1A [K05757]
  FGF8 (114496691): fibroblast growth factor 8 isoform X1 [K04358]
  VAV2 (114496710): guanine nucleotide exchange factor VAV2 isoform X2 [K05730]
  FGFR2 (114496712): fibroblast growth factor receptor 2 isoform X8 [K05093; EC 2.7.10.1]
  MAPK3 (114496946): mitogen-activated protein kinase 3 [K04371; EC 2.7.11.24]
  MYLK4 (114496983): myosin light chain kinase family member 4 isoform X1 [K00907; EC 2.7.11.18]
  DOCK1 (114497235): dedicator of cytokinesis protein 1 isoform X1 [K13708]
  PIK3CD (114497407): phosphatidylinositol 4,5-bisphosphate 3-kinase catalytic subunit delta isoform isoform X1 [K00922; EC 2.7.1.153]
  GNG12 (114497469): guanine nucleotide-binding protein G(I)/G(S)/G(O) subunit gamma-12 [K04347]
  C8B (114497529): complement component C8 beta chain [K03998]
  C8A (114497551): complement component C8 alpha chain isoform X1 [K03997]
  WASF2 (114497563): LOW QUALITY PROTEIN: wiskott-Aldrich syndrome protein family member 2 [K05748]
  LIMK1 (114497639): LIM domain kinase 1 isoform X1 [K05743; EC 2.7.11.1]
  114497694: chromosome 3 open reading frame 10 [K05752]
  F2R (114497723): proteinase-activated receptor 1 isoform X1 [K03914]
  VCL (114498030): vinculin isoform X1 [K05700]
  ITGAM (114498140): integrin alpha-M [K06461]
  114498412: thymosin, beta 4 [K05764]
  RDX (114498574): LOW QUALITY PROTEIN: radixin [K05762]
  PAK1 (114498660): serine/threonine-protein kinase PAK 1 [K04409; EC 2.7.11.1]
  ROCK2 (114498743): rho-associated protein kinase 2 isoform X1 [K17388; EC 2.7.11.39]
  ARHGEF12 (114498755): rho guanine nucleotide exchange factor 12 isoform X1 [K07532]
  FGF19 (114499167): fibroblast growth factor 19 [K22603]
  FGF3 (114499168): fibroblast growth factor 3 [K04358]
  SOS1 (114499241): son of sevenless homolog 1 isoform X1 [K03099]
  ACTR2 (114499279): actin-related protein 2 isoform X1 [K17260]
  PPP1CA (114499392): serine/threonine-protein phosphatase PP1-alpha catalytic subunit [K06269; EC 3.1.3.16]
  HRAS (114499504): GTPase HRas isoform X2 [K02833]
  CFL1 (114499636): cofilin-1 [K05765]
  SSH3 (114499724): protein phosphatase Slingshot homolog 3 isoform X2 [K05766; EC 3.1.3.16, 3.1.3.48]
  F2 (114499912): prothrombin [K01313; EC 3.4.21.5]
  RRAS2 (114500321): ras-related protein R-Ras2 isoform X1 [K07830]
  PDGFD (114500653): platelet-derived growth factor D isoform X1 [K05450]
  CHRM1 (114500732): muscarinic acetylcholine receptor M1 [K04129]
  CHRM4 (114500774): muscarinic acetylcholine receptor M4 [K04132]
  INS (114500824): insulin [K04526]
  FGF4 (114500857): fibroblast growth factor 4 [K04358]
  CYRIA (114500860): CYFIP-related Rac1 interactor A [K27976]
  114500980: thymosin, beta 4 [K05764]
  PFN4 (114501014): profilin-4 isoform X2 [K05759]
  PPP1CB (114501023): serine/threonine-protein phosphatase PP1-beta catalytic subunit [K06269; EC 3.1.3.16]
  PIK3R1 (114501063): phosphatidylinositol 3-kinase regulatory subunit alpha isoform X1 [K02649]
  114501327: profilin-1-like [K05759]
  PIK3CB (114501452): phosphatidylinositol 4,5-bisphosphate 3-kinase catalytic subunit beta isoform isoform X1 [K00922; EC 2.7.1.153]
  ARPC4 (114501467): actin-related protein 2/3 complex subunit 4 isoform X1 [K05755]
  RHOA (114501483): transforming protein RhoA [K04513]
  FGF10 (114501717): fibroblast growth factor 10 [K04358]
  MRAS (114501811): ras-related protein M-Ras [K07831]
  RAF1 (114501905): RAF proto-oncogene serine/threonine-protein kinase [K04366; EC 2.7.11.1]
  ITGA9 (114501968): integrin alpha-9 [K06585]
  BRK1 (114501982): protein BRICK1 [K05752]
  114502021: thymosin, beta 4 [K05764]
  114502123: actin related protein 2/3 complex, subunit 2 [K05758]
  GNA13 (114502354): guanine nucleotide-binding protein subunit alpha-13 [K04639]
  CRK (114502362): adapter molecule crk isoform X1 [K04438]
  PIP5K1C (114502378): phosphatidylinositol 4-phosphate 5-kinase type-1 gamma isoform X5 [K00889; EC 2.7.1.68]
  GIT1 (114502435): ARF GTPase-activating protein GIT1 isoform X1 [K05737]
  ITGB4 (114502542): integrin beta-4 isoform X3 [K06525]
  FGF2 (114502553): fibroblast growth factor 2 [K18497]
  PIK3R2 (114502559): phosphatidylinositol 3-kinase regulatory subunit beta [K02649]
  ITGA3 (114502639): LOW QUALITY PROTEIN: integrin alpha-3 [K06482]
  BAIAP2 (114502665): brain-specific angiogenesis inhibitor 1-associated protein 2 isoform X1 [K05627]
  LPAR1 (114502862): lysophosphatidic acid receptor 1 [K04289]
  APC2 (114502890): adenomatous polyposis coli protein 2 isoform X3 [K02085]
  ARPC1B (114502923): actin-related protein 2/3 complex subunit 1B [K05757]
  114502952: transforming protein RhoA-like [K04513]
  MYH11 (114502996): myosin-11 isoform X1 [K10352]
  RAC3 (114503040): ras-related C3 botulinum toxin substrate 3 isoform X1 [K07861]
  ITGA2B (114503130): integrin alpha-IIb [K06476]
  MAP2K2 (114503388): dual specificity mitogen-activated protein kinase kinase 2 [K04369; EC 2.7.12.2]
  PIP4K2B (114503552): phosphatidylinositol 5-phosphate 4-kinase type-2 beta [K00920; EC 2.7.1.149]
  FGF22 (114503602): LOW QUALITY PROTEIN: fibroblast growth factor 22 [K04358]
  GNG14 (114503935): putative guanine nucleotide-binding protein G(I)/G(S)/G(O) subunit gamma-14 isoform X2 [K04347]
  FGF17 (114504014): fibroblast growth factor 17 [K04358]
  ACTG1 (114504029): actin, cytoplasmic 2 [K05692]
  VAV1 (114504058): proto-oncogene vav isoform X1 [K05730]
  SSH2 (114504086): protein phosphatase Slingshot homolog 2 isoform X2 [K05766; EC 3.1.3.16, 3.1.3.48]
  ITGB3 (114504197): integrin beta-3 [K06493]
  PDGFC (114504215): platelet-derived growth factor C [K05450]
  MSN (114504505): moesin [K05763]
  FGD1 (114504625): FYVE, RhoGEF and PH domain-containing protein 1 [K05720]
  DIAPH2 (114504650): protein diaphanous homolog 2 isoform X1 [K05741]
  PAK3 (114504769): serine/threonine-protein kinase PAK 3 isoform X1 [K05733; EC 2.7.11.1]
  ARAF (114504860): serine/threonine-protein kinase A-Raf isoform X1 [K08845; EC 2.7.11.1]
  LPAR4 (114505144): lysophosphatidic acid receptor 4 [K04275]
  TMSB4X (114505231): thymosin beta-4 [K05764]
  ARHGEF6 (114505239): rho guanine nucleotide exchange factor 6 isoform X1 [K05729]
  FGF16 (114505270): fibroblast growth factor 16 [K04358]
  114505396: serine/threonine-protein kinase PAK 1-like [K04409; EC 2.7.11.1]
  114505542: LOW QUALITY PROTEIN: cofilin-1-like [K05765]
  C7 (114505573): complement component C7 [K03996]
  114505677: LOW QUALITY PROTEIN: cofilin-1-like [K05765]
  MYL9 (114506335): myosin regulatory light polypeptide 9 [K12755]
  SRC (114506489): proto-oncogene tyrosine-protein kinase Src isoform X1 [K05704; EC 2.7.10.2]
  C6 (114506512): complement component C6 [K03995]
  114506571: myosin regulatory light polypeptide 9 isoform X2 [K12757]
  114506695: myosin regulatory light chain 12B [K12757]
  ROCK1 (114506701): rho-associated protein kinase 1 isoform X1 [K04514; EC 2.7.11.39]
  MYLK2 (114506860): myosin light chain kinase 2, skeletal/cardiac muscle [K00907; EC 2.7.11.18]
  PAK5 (114507070): serine/threonine-protein kinase PAK 5 [K05736; EC 2.7.11.1]
  BRAF (114507230): serine/threonine-protein kinase B-raf isoform X2 [K04365; EC 2.7.11.1]
  WASL (114507266): neural Wiskott-Aldrich syndrome protein [K23612]
  114507316: LOW QUALITY PROTEIN: cell division control protein 42 homolog [K04393]
  ITGB8 (114507565): integrin beta-8 isoform X1 [K06591]
  EGFR (114507607): epidermal growth factor receptor [K04361; EC 2.7.10.1]
  MYL10 (114507647): myosin regulatory light chain 10 [K12756]
  ACTR3B (114507778): actin-related protein 3B isoform X1 [K18584]
  CHRM2 (114507875): muscarinic acetylcholine receptor M2 [K04130]
  ITGA1 (114508136): integrin alpha-1 [K06480]
  SCIN (114508164): adseverin [K05768]
  ITGAL (114508204): integrin alpha-L isoform X3 [K05718]
  ITGA2 (114508297): integrin alpha-2 [K06481]
  FGFR1 (114508370): fibroblast growth factor receptor 1 isoform X5 [K04362; EC 2.7.10.1]
  DIAPH3 (114508754): protein diaphanous homolog 3 isoform X2 [K05745]
  RGCC (114508764): regulator of cell cycle RGCC isoform X1 [K26108]
  FGF20 (114508944): fibroblast growth factor 20 [K04358]
  ARHGEF7 (114508962): rho guanine nucleotide exchange factor 7 isoform X1 [K13710]
  PFN3 (114509098): profilin-3 [K05759]
  CYFIP2 (114509122): cytoplasmic FMR1-interacting protein 2 isoform X1 [K05749]
  GNA12 (114509149): guanine nucleotide-binding protein subunit alpha-12 [K04346]
  ACTB (114509151): actin, cytoplasmic 1 [K05692]
  PPP1CC (114509175): serine/threonine-protein phosphatase PP1-gamma catalytic subunit [K06269; EC 3.1.3.16]
  DIAPH1 (114509187): protein diaphanous homolog 1 isoform X1 [K05740]
  CRKL (114509191): crk-like protein [K04438]
  LIMK2 (114509199): LIM domain kinase 2 isoform X2 [K05744; EC 2.7.11.1]
  FGFR4 (114509287): fibroblast growth factor receptor 4 isoform X1 [K05095; EC 2.7.10.1]
  ARPC3 (114509417): actin-related protein 2/3 complex subunit 3 [K05756]
  RAC1 (114509515): ras-related C3 botulinum toxin substrate 1 isoform X1 [K04392]
  PXN (114509620): paxillin isoform X1 [K05760]
  PDGFRB (114509632): platelet-derived growth factor receptor beta isoform X1 [K05089; EC 2.7.10.1]
  FGF18 (114509809): fibroblast growth factor 18 [K04358]
  MYL2 (114509831): myosin regulatory light chain 2, ventricular/cardiac muscle isoform [K10351]
  SSH1 (114509834): protein phosphatase Slingshot homolog 1 isoform X1 [K05766; EC 3.1.3.16, 3.1.3.48]
  MAPK1 (114510156): mitogen-activated protein kinase 1 [K04371; EC 2.7.11.24]
  PDGFA (114510403): platelet-derived growth factor subunit A isoform X2 [K04359]
  FGF1 (114510422): fibroblast growth factor 1 isoform X1 [K18496]
  C8G (114510567): complement component C8 gamma chain [K03999]
  FGF21 (114510830): fibroblast growth factor 21 [K22429]
  MYH14 (114510926): LOW QUALITY PROTEIN: myosin-14 [K10352]
  AKT2 (114510957): RAC-beta serine/threonine-protein kinase [K04456; EC 2.7.11.1]
  114510993: complement component 7 [K03996]
  RRAS (114511018): ras-related protein R-Ras [K07829]
  PAK4 (114511150): serine/threonine-protein kinase PAK 4 isoform X1 [K05734; EC 2.7.11.1]
  ARHGAP35 (114511248): rho GTPase-activating protein 35 isoform X1 [K05732]
  C9 (114511421): complement component C9 [K04000]
  PPP1R12C (114511524): LOW QUALITY PROTEIN: protein phosphatase 1 regulatory subunit 12C [K17457]
  C5 (114511528): complement C5 isoform X1 [K03994]
  ARHGEF1 (114511610): rho guanine nucleotide exchange factor 1 isoform X1 [K12330]
  ACTN4 (114511667): alpha-actinin-4 isoform X5 [K05699]
  ITGAX (114511679): LOW QUALITY PROTEIN: integrin alpha-X [K06462]
  ARPC5 (114512029): actin-related protein 2/3 complex subunit 5 [K05754]
  PPP1R12B (114512267): protein phosphatase 1 regulatory subunit 12B isoform X2 [K12329]
  ENAH (114512290): protein enabled homolog isoform X3 [K05746]
  CHRM3 (114512305): muscarinic acetylcholine receptor M3 [K04131]
  AKT3 (114512350): RAC-gamma serine/threonine-protein kinase [K04456; EC 2.7.11.1]
  FGF6 (114512610): fibroblast growth factor 6 [K04358]
  KRAS (114512682): GTPase KRas isoform X1 [K07827]
  ITGA5 (114512748): integrin alpha-5 [K06484]
  SPATA13 (114512838): spermatogenesis-associated protein 13 isoform X3 [K05769]
  114512923: chromosome 3 open reading frame 10 [K05752]
  ITGB7 (114513024): integrin beta-7 [K06590]
  IQGAP2 (114513133): ras GTPase-activating-like protein IQGAP2 [K05767]
  PIP4K2C (114513205): phosphatidylinositol 5-phosphate 4-kinase type-2 gamma [K00920; EC 2.7.1.149]
  NCKAP1L (114513212): nck-associated protein 1-like [K05750]
  RAC2 (114513229): ras-related C3 botulinum toxin substrate 2 [K07860]
  114513341: myosin-9 [K10352]
  PPP1R12A (114513386): protein phosphatase 1 regulatory subunit 12A isoform X1 [K06270]
  ITGA7 (114513618): integrin alpha-7 isoform X4 [K06583]
  LPAR5 (114513708): lysophosphatidic acid receptor 5 [K08390]
  114513927: LOW QUALITY PROTEIN: myosin-9-like [K10352]
  114513932: myosin-9-like [K10352]
  FGF23 (114514005): fibroblast growth factor 23 [K22428]
  FGD3 (114514020): LOW QUALITY PROTEIN: FYVE, RhoGEF and PH domain-containing protein 3 [K05722]
  FGF9 (114514054): fibroblast growth factor 9 [K04358]
  PDGFB (114514158): platelet-derived growth factor subunit B isoform X2 [K17386]
  PTK2 (114514474): focal adhesion kinase 1 isoform X9 [K05725; EC 2.7.10.2]
  CYRIB (114514705): CYFIP-related Rac1 interactor B isoform X1 [K27976]
  114514844: thymosin, beta 4 [K05764]
  MOS (114514885): proto-oncogene serine/threonine-protein kinase mos [K04367; EC 2.7.11.1]
  PFN1 (114515008): profilin-1 [K05759]
  MYH10 (114515014): LOW QUALITY PROTEIN: myosin-10 [K10352]
  ITGAE (114515358): integrin alpha-E [K06524]
  118497286: Rho guanine nucleotide exchange factor 4/29 [K05769]
  118498517: thymosin, beta 4 [K05764]
  118498778: thymosin, beta 4 [K05764]
  118499353: thymosin, beta 4 [K05764]
  118501112: thymosin, beta 4 [K05764]

Compounds on the reference map, across all species:
1-Acyl-sn-glycerol 3-phosphate; Acetylcholine; 1-Phosphatidyl-D-myo-inositol 4,5-bisphosphate; Phosphatidylinositol-3,4,5-trisphosphate; 1-Phosphatidyl-1D-myo-inositol 3,4-bisphosphate

Related pathways:
  MAPK signaling pathway; Focal adhesion; Adherens junction
